One subsystem of EMBL GEMs Bacillus fastidiosus NBRC 101226, a genome-scale metabolic model of Bacillus fastidiosus NBRC 101226: 25 reactions and 15 genes.
The model file names no subsystems; reactions are grouped by the subsystem or pathway that their identifiers have in BiGG, VMH, KEGG or MetaCyc, so a group may be only a fragment of its pathway.

1. Cadmium (+2) transport in via permease (no H+)
   Cadmium [periplasm] → Cadmium [cytosol]
   Genes: BFA01S_RS16775

2. Chloride transport out via proton antiport (2:1) (periplasm)
   H+ [cytosol] + 2 Chloride [periplasm] → 2 Chloride [cytosol] + H+ [periplasm]

3. Cobalt transport in via permease (no H+)
   Co2+ [periplasm] → Co2+ [cytosol]
   Genes: BFA01S_RS16775

4. Copper transport in via permease (no H+)
   Cu2+ [periplasm] → Cu2+ [cytosol]
   Genes: BFA01S_RS16775

5. FMNH2-dependent monooxygenase, EC 1.14.14.5
   Reduced FMN + Isethionic acid + O2 → FMN + Glycolaldehyde + H+ + H2O + Sulfite  (cytosol)
   Genes: ssuD

6. FMNH2-dependent monooxygenase (methanesulfonate), EC 1.14.14.5
   Reduced FMN + Methanesulfonate + O2 → Formaldehyde + FMN + H+ + H2O + Sulfite  (cytosol)
   Genes: ssuD

7. FMNH2-dependent monooxygenase (ethanesulfonate)
   Ethanesulfonate + Reduced FMN + O2 → Acetaldehyde + FMN + H+ + H2O + Sulfite  (cytosol)
   Genes: ssuD

8. FMNH2-dependent monooxygenase (butanesulfonate), EC 1.14.14.5
   Butanesulfonate + Reduced FMN + O2 → Butanal + FMN + H+ + H2O + Sulfite  (cytosol)
   Genes: ssuD

9. FMNH2-dependent monooxygenase (sulfoacetate)
   Reduced FMN + O2 + Sulfoacetate → FMN + Glyoxylate + H+ + H2O + Sulfite  (cytosol)
   Genes: ssuD

10. Iron (II) transport via ABC system (periplasm)
   ATP [cytosol] + H2O [cytosol] + Fe2+ [periplasm] → ADP [cytosol] + Fe2+ [cytosol] + H+ [cytosol] + Phosphate [cytosol]
   Genes: ychF or BFA01S_RS07315

11. Iron (+2) transport in via permease (no H+)
   Fe2+ [periplasm] → Fe2+ [cytosol]
   Genes: BFA01S_RS16775

12. Iron (III) transport via ABC system (periplasm to cytoplasm), EC 3.6.3.30
   ATP [cytosol] + H2O [cytosol] + Fe3+ [periplasm] → ADP [cytosol] + Fe3+ [cytosol] + H+ [cytosol] + Phosphate [cytosol]
   Genes: BFA01S_RS01290 and BFA01S_RS01295 and WP_082799909.1

13. Enterochelin transport (secretion periplasm)
   Enterochelin [periplasm] + H+ [periplasm] → H+ [cytosol] + Enterochelin [extracellular space]

14. Potassium transport in via proton symport (periplasm)
   H+ [periplasm] + Potassium [periplasm] → H+ [cytosol] + Potassium [cytosol]
   Genes: WP_082799938.1

15. Magnesium (Mg+2) ABC transporter (ubtake, periplasm), EC 3.6.3.2
   ATP [cytosol] + H2O [cytosol] + Magnesium [periplasm] → ADP [cytosol] + H+ [cytosol] + Magnesium [cytosol] + Phosphate [cytosol]
   Genes: WP_066227158.1

16. Manganese transport in via permease (no H+)
   Mn2+ [periplasm] → Mn2+ [cytosol]
   Genes: BFA01S_RS16775

17. Molybdate transport via ABC system (periplasm), EC 3.6.3.29
   ATP [cytosol] + H2O [cytosol] + Molybdate [periplasm] → ADP [cytosol] + H+ [cytosol] + Molybdate [cytosol] + Phosphate [cytosol]
   Genes: BFA01S_RS04740 and cysT and cysW and BFA01S_RS04755

18. Sodium transport out via proton antiport (cytoplasm to periplasm)
   Sodium [cytosol] + H+ [periplasm] → H+ [cytosol] + Sodium [periplasm]
   Genes: BFA01S_RS20460

19. Ammonia reversible transport (periplasm)
   Ammonium [periplasm] ⇌ Ammonium [cytosol]
   Genes: none (spontaneous)

20. Nickle (Ni+2) transport out via proton antiport (periplasm)
   Nickel [cytosol] + H+ [periplasm] → H+ [cytosol] + Nickel [periplasm]

21. Nitrate transport in via nitrite antiport (periplasm)
   Nitrite [cytosol] + Nitrate [periplasm] → Nitrate [cytosol] + Nitrite [periplasm]

22. Phosphate reversible transport via symport (periplasm)
   H+ [periplasm] + Phosphate [periplasm] ⇌ H+ [cytosol] + Phosphate [cytosol]

23. Sulfate transport via ABC system (periplasm), EC 3.6.3.25
   ATP [cytosol] + H2O [cytosol] + Sulfate [periplasm] → ADP [cytosol] + H+ [cytosol] + Phosphate [cytosol] + Sulfate [cytosol]
   Genes: (BFA01S_RS04740 and cysT and cysW and BFA01S_RS04755) or (BFA01S_RS04740 and cysT and cysW and BFA01S_RS09205)

24. Thiosulfate transport via ABC system (periplasm), EC 3.6.3.25
   ATP [cytosol] + H2O [cytosol] + Thiosulfate [periplasm] → ADP [cytosol] + H+ [cytosol] + Phosphate [cytosol] + Thiosulfate [cytosol]
   Genes: (BFA01S_RS04740 and cysT and cysW and BFA01S_RS04755) or (BFA01S_RS04740 and cysT and cysW and BFA01S_RS09205)

25. Zinc transport in via permease (no H+)
   Zinc [periplasm] → Zinc [cytosol]
   Genes: BFA01S_RS16775

Genes: BFA01S_RS16775, ssuD, ychF, BFA01S_RS07315, BFA01S_RS01290, BFA01S_RS01295, WP_082799909.1, WP_082799938.1, WP_066227158.1, BFA01S_RS04740, cysT, cysW, BFA01S_RS04755, BFA01S_RS20460, BFA01S_RS09205

Subsystem: Inorganic Ion Transport and Metabolism